Organism: Gomphillus americanus. Proteins placed by automatic annotation (unreviewed entries).

Other members. Genes: GOMPHAMPRED_003358 (A0A8H3EHL1)

Pathway: N-glycan degradation (glycan metabolism) in Gomphillus americanus.
